Organism: Balaenoptera acutorostrata. Proteins placed by automatic annotation (unreviewed entries).

Member: cholesterol monooxygenase (side-chain-cleaving) (EC 1.14.15.6). Genes: LOC103011342 (A0A384BDL4)
  6 reduced [adrenodoxin] + cholesterol + 3 O2 + 6 H(+) = 4-methylpentanal + pregnenolone + 6 oxidized [adrenodoxin] + 4 H2O [RHEA:35739]
  (20R,22R)-20,22-dihydroxycholesterol + 2 reduced [adrenodoxin] + O2 + 2 H(+) = 4-methylpentanal + pregnenolone + 2 oxidized [adrenodoxin] + 2 H2O [RHEA:34343]
  2 reduced [adrenodoxin] + cholesterol + O2 + 2 H(+) = (22R)-hydroxycholesterol + 2 oxidized [adrenodoxin] + H2O [RHEA:34335]
Member: adrenodoxin-NADP(+) reductase (EC 1.18.1.6). Genes: FDXR (A0A384AEB9)
  2 reduced [adrenodoxin] + NADP(+) + H(+) = 2 oxidized [adrenodoxin] + NADPH [RHEA:42312]
Member: galactosylceramidase (EC 3.2.1.46); glucosylceramidase (EC 3.2.1.45). Genes: GBA1 (A0A383ZUB5)
  beta-D-glucosyl-N-(9Z-octadecenoyl)-sphing-4E-enine + cholesterol = N-(9Z-octadecenoyl)-sphing-4-enine + cholesteryl 3-beta-D-glucoside [RHEA:58324]
  1-(beta-D-galactosyl)-N-dodecanoylsphing-4-enine + cholesterol = cholesteryl 3-beta-D-galactoside + N-dodecanoylsphing-4-enine [RHEA:70255]
  a beta-D-glucosyl-(1<->1')-N-acylsphing-4-enine + cholesterol = cholesteryl 3-beta-D-glucoside + an N-acylsphing-4-enine [RHEA:58264]
  a beta-D-galactosyl-(1<->1')-N-acylsphing-4-enine + H2O = D-galactose + an N-acylsphing-4-enine [RHEA:14297]
  a beta-D-galactosyl-(1<->1')-N-acylsphing-4-enine + cholesterol = cholesteryl 3-beta-D-galactoside + an N-acylsphing-4-enine [RHEA:70235]
  cholesteryl 3-beta-D-glucoside + H2O = cholesterol + D-glucose [RHEA:11956]
  a beta-D-glucosyl-(1<->1')-N-acylsphing-4-enine + H2O = an N-acylsphing-4-enine + D-glucose [RHEA:13269]
  beta-D-glucosyl-(1<->1)-N-octadecanoylsphing-4-enine + cholesterol = cholesteryl 3-beta-D-glucoside + N-octadecanoylsphing-4-enine [RHEA:70311]
  beta-D-xylosyl-(1<->1')-N-(9Z-octadecenoyl)-sphing-4-enine + cholesterol = cholesteryl 3-beta-D-xyloside + N-(9Z-octadecenoyl)-sphing-4-enine [RHEA:70251]
  a beta-D-xylosyl-(1<->1')-N-acylsphing-4-enine + cholesterol = cholesteryl 3-beta-D-xyloside + an N-acylsphing-4-enine [RHEA:70239]
  beta-D-glucosyl-N-octanoylsphing-4E-enine + cholesterol = N-octanoylsphing-4-enine + cholesteryl 3-beta-D-glucoside [RHEA:70303]
  beta-D-glucosyl-(1<->1')-N-(15Z-tetracosenoyl)-sphing-4-enine + cholesterol = N-(15Z-tetracosenoyl)-sphing-4-enine + cholesteryl 3-beta-D-glucoside [RHEA:70315]
  beta-D-glucosyl-N-dodecanoylsphing-4-enine + cholesterol = N-dodecanoylsphing-4-enine + cholesteryl 3-beta-D-glucoside [RHEA:70307]
Other members. Genes: STAR (A0A383ZTP3)

Pathway: cholesterol metabolism (steroid metabolism) in Balaenoptera acutorostrata.
